Pathway: Styrene degradation - Pseudomonas kermanshahensis
KEGG pathway pkm00643
Organism: Pseudomonas kermanshahensis (Prokaryotes > Bacteria > other Gammaproteobacteria > Pseudomonas)
Genes are placed on KEGG's reference pathway by orthology. The organism may not use every step.
Only part of this genome's gene assignments is listed here.
Class: Metabolism > Xenobiotics biodegradation and metabolism

Reactions:
* Homogentisate => 4-Maleylacetoacetate. Homogentisate + Oxygen <=> 4-Maleylacetoacetate (R02519, EC 1.13.11.5). Catalysed by homogentisate 1,2-dioxygenase: hmgA (PZ739_23680).
* 4-Maleylacetoacetate <=> 4-Fumarylacetoacetate (R03181, EC 5.2.1.2). Catalysed by maleylacetoacetate isomerase: maiA (PZ739_23670).
* 4-Fumarylacetoacetate => Fumarate + Acetoacetate. Acetoacetate + Fumarate <=> 4-Fumarylacetoacetate + H2O (R01364, EC 3.7.1.2). Catalysed by fumarylacetoacetase: fahA (PZ739_23675).
* Acrylic acid => Propenoyl-CoA. Acetyl-CoA + Acrylic acid <=> Acetate + Propenoyl-CoA (R05509, EC 2.8.3.12). Catalysed by glutaconate CoA-transferase, subunit B: PZ739_11720.
* Acrylamide => Acrylic acid. Acrylic acid + Ammonia <=> Acrylamide + H2O (R05551, EC 3.5.1.4). Catalysed by amidase: PZ739_11565, PZ739_12845, PZ739_15105, PZ739_16445.
* Phenylacetaldehyde => Phenylacetic acid. Phenylacetaldehyde + NAD+ + H2O <=> Phenylacetic acid + NADH + H+ (R02536, EC 1.2.1.39). Catalysed by phenylacetaldehyde dehydrogenase: PZ739_15155, PZ739_16395, PZ739_16780, PZ739_17810.
* 2-Phenylacetamide => Phenylacetic acid. 2-Phenylacetamide + H2O <=> Phenylacetic acid + Ammonia (R02540, EC 3.5.1.4). Catalysed by amidase: PZ739_11565, PZ739_12845, PZ739_15105, PZ739_16445.
* Phenylacetonitrile => Phenylacetic acid. Phenylacetonitrile + 2 H2O <=> Phenylacetic acid + Ammonia (R07855, EC 3.5.5.1). Catalysed by nitrilase: PZ739_27670.
